EMBL GEMs Polaromonas naphthalenivorans CJ2: Glutamate metabolism
Organism: Polaromonas naphthalenivorans CJ2
6 reactions and 9 genes.
The model file names no subsystems; reactions are grouped by the subsystem or pathway that their identifiers have in BiGG, VMH, KEGG or MetaCyc, so a group may be only a fragment of its pathway.

reaction | equation | compartment | EC | gene rule | PMID
GLUNpp: Glutaminase | L-Glutamine + H2O → L-Glutamate + Ammonium | periplasm | 6.3.5.5 | WP_011801310.1 | -
GLNS: Glutamine synthetase | ATP + L-Glutamate + Ammonium → ADP + L-Glutamine + H+ + Phosphate | cytosol | 6.3.1.2 | WP_011802159.1 or WP_011802240.1 or WP_083758049.1 | -
GLUN: Glutaminase | L-Glutamine + H2O → L-Glutamate + Ammonium | cytosol | 6.3.5.5 | WP_011801310.1 or WP_041376466.1 | -
GLUDxi: Glutamate dehydrogenase  NAD | L-Glutamate + H2O + NAD+ → 2-Oxoglutarate + H+ + NADH + Ammonium | cytosol | 1.4.1.4 | WP_011800842.1 or WP_011801467.1 | -
GLUDy: Glutamate dehydrogenase (NADP) | L-Glutamate + H2O + NADP+ ⇌ 2-Oxoglutarate + H+ + NADPH + Ammonium | cytosol | 1.4.1.4 | WP_011800842.1 | -
GLUSy: Glutamate synthase (NADPH) | 2-Oxoglutarate + L-Glutamine + H+ + NADPH → 2 L-Glutamate + NADP+ | cytosol | 1.4.1.13 | WP_011800097.1 and WP_011800098.1 | -